Glycolysis in Vreelandella songnenensis

Class: Carbohydrate degradation. Proteins placed by automatic annotation (unreviewed entries).

Sub-pathway: D-glyceraldehyde 3-phosphate and glycerone phosphate from D-glucose
Step 2 of 4: glucose-6-phosphate isomerase (EC 5.3.1.9). Genes: pgi (B0H98_11112, A0A2T0UUK4), pgi (B0H98_101205, A0A2T0V7Y3), pgi (B0H98_101305, A0A2T0V847)
  alpha-D-glucose 6-phosphate = beta-D-fructose 6-phosphate [RHEA:11816]
Step 3 of 4: diphosphate--fructose-6-phosphate 1-phosphotransferase (EC 2.7.1.90). Genes: pfp (B0H98_102248, A0A2T0V6A0)
  beta-D-fructose 6-phosphate + diphosphate = beta-D-fructose 1,6-bisphosphate + phosphate + H(+) [RHEA:13613]
Step 4 of 4: fructose-bisphosphate aldolase (EC 4.1.2.13). Genes: B0H98_1168 (A0A2T0ULL1)
  beta-D-fructose 1,6-bisphosphate = D-glyceraldehyde 3-phosphate + dihydroxyacetone phosphate [RHEA:14729]

Sub-pathway: D-glyceraldehyde 3-phosphate from glycerone phosphate
Step 1 of 1: triose-phosphate isomerase (EC 5.3.1.1). Genes: tpiA (B0H98_10533, A0A2T0V2I4)
  D-glyceraldehyde 3-phosphate = dihydroxyacetone phosphate [RHEA:18585]

Sub-pathway: pyruvate from D-glyceraldehyde 3-phosphate
Step 2 of 5: phosphoglycerate kinase (EC 2.7.2.3). Genes: pgk (B0H98_1169, A0A2T0ULR0)
  (2R)-3-phosphoglycerate + ATP = (2R)-3-phospho-glyceroyl phosphate + ADP [RHEA:14801]
Step 3 of 5: phosphoglycerate mutase (2,3-diphosphoglycerate-dependent) (EC 5.4.2.11); phosphoglycerate mutase (2,3-diphosphoglycerate-independent) (EC 5.4.2.12). Genes: gpmI (B0H98_10411, A0A2T0V3S5)
  (2R)-2-phosphoglycerate = (2R)-3-phosphoglycerate [RHEA:15901]
Step 4 of 5: phosphopyruvate hydratase (EC 4.2.1.11). Genes: eno (B0H98_10379, A0A2T0V4M4)
  (2R)-2-phosphoglycerate = phosphoenolpyruvate + H2O [RHEA:10164]
Step 5 of 5: pyruvate kinase (EC 2.7.1.40). Genes: B0H98_1116 (A0A2T0UUL0), B0H98_101747 (A0A2T0V992)
  pyruvate + ATP = phosphoenolpyruvate + ADP + H(+) [RHEA:18157]
